# Ubiquinone and other terpenoid-quinone biosynthesis - Podarcis raffonei (Aeolian wall lizard)
KEGG pathway praf00130
Organism: Podarcis raffonei (Aeolian wall lizard) (Eukaryotes > Animals > Reptiles > Squamata)
Projected from a reference pathway through KEGG orthologs, so not all of it need apply to this organism.
Class: Metabolism > Metabolism of cofactors and vitamins

Ubiquinone (UQ), also called coenzyme Q, and plastoquinone (PQ) are electron carriers in oxidative phosphorylation and photosynthesis, respectively. The quinoid nucleus of ubiquinone is derived from the shikimate pathway; 4-hydroxybenzoate is directly formed from chorismate in bacteria, while it can be formed from either chorismate or tyrosine in yeast. The following biosynthesis of terpenoid moiety involves reactions of prenylation, decarboxylation, and three hydroxylations alternating with three methylations. The order of these reactions are somewhat different between bacteria and yeast. Phylloquinone (vitamin K1), menaquinone (vitamin K2), and tocopherol (vitamin E) are fat-soluble vitamins. Phylloquinone is a compound present in all photosynthetic plants serving as a cofactor for photosystem I-mediated electron transport. Menaquinone is an obligatory component of the electron-transfer pathway in bacteria.

## Ubiquinone biosynthesis, eukaryotes, 4-hydroxybenzoate + polyprenyl-PP => ubiquinone (module M00128, complete in this genome)
1) 4-Hydroxybenzoate + all-trans-Polyprenyl diphosphate => 4-Hydroxy-3-polyprenylbenzoate. all-trans-Polyprenyl diphosphate + 4-Hydroxybenzoate <=> 4-Hydroxy-3-polyprenylbenzoate + Diphosphate (R05000, EC 2.5.1.39). Catalysed by 4-hydroxybenzoate polyprenyltransferase: COQ2 (128421427).
2) 4-Hydroxy-3-polyprenylbenzoate => 3,4-Dihydroxy-5-polyprenylbenzoate. 4-Hydroxy-3-polyprenylbenzoate + 2 Reduced [2Fe-2S] ferredoxin + Oxygen + 2 H+ <=> 3,4-Dihydroxy-5-polyprenylbenzoate + 2 Oxidized [2Fe-2S] ferredoxin + H2O (R08770, EC 1.14.15.45). Catalysed by 4-hydroxy-3-polyprenylbenzoate 5-hydroxylase / 2-methoxy-6-polyprenylphenol 4-hydroxylase: COQ6 (128409285).
3) 3,4-Dihydroxy-5-polyprenylbenzoate => 3-Methoxy-4-hydroxy-5-polyprenylbenzoate. 3,4-Dihydroxy-5-polyprenylbenzoate + S-Adenosyl-L-methionine <=> 3-Methoxy-4-hydroxy-5-polyprenylbenzoate + S-Adenosyl-L-homocysteine (R08771, EC 2.1.1.114). Catalysed by polyprenyldihydroxybenzoate methyltransferase / 3-demethylubiquinol 3-O-methyltransferase: COQ3 (128410371).
4) 3-Methoxy-4-hydroxy-5-polyprenylbenzoate => 2-Polyprenyl-6-methoxyphenol. 3-Methoxy-4-hydroxy-5-polyprenylbenzoate <=> 2-Polyprenyl-6-methoxyphenol + CO2 (R08772, EC 4.1.1.130). Catalysed by 4-hydroxy-3-methoxy-5-polyprenylbenzoate decarboxylase: COQ4 (128406282).
5) 2-Polyprenyl-6-methoxyphenol => 2-Methoxy-6-all-trans-polyprenyl-1,4-benzoquinol. 2-Polyprenyl-6-methoxyphenol + 2 Reduced [2Fe-2S] ferredoxin + Oxygen + 2 H+ <=> 2-Methoxy-6-all-trans-polyprenyl-1,4-benzoquinol + 2 Oxidized [2Fe-2S] ferredoxin + H2O (R13426, EC 1.14.15.46). Catalysed by 4-hydroxy-3-polyprenylbenzoate 5-hydroxylase / 2-methoxy-6-polyprenylphenol 4-hydroxylase: COQ6.
6) 2-Methoxy-6-all-trans-polyprenyl-1,4-benzoquinol => 5-Methoxy-2-methyl-3-(all-trans-polyprenyl)benzene-1,4-diol. S-Adenosyl-L-methionine + 2-Methoxy-6-all-trans-polyprenyl-1,4-benzoquinol <=> S-Adenosyl-L-homocysteine + 5-Methoxy-2-methyl-3-(all-trans-polyprenyl)benzene-1,4-diol (R09737, EC 2.1.1.201). Catalysed by 2-methoxy-6-polyprenyl-1,4-benzoquinol methylase: COQ5 (128404510).
7) 5-Methoxy-2-methyl-3-(all-trans-polyprenyl)benzene-1,4-diol <=> 2-Polyprenyl-3-methyl-6-methoxy-1,4-benzoquinone. Reaction R13456. No gene is listed for this step.
8) 2-Polyprenyl-3-methyl-6-methoxy-1,4-benzoquinone => 2-Polyprenyl-3-methyl-5-hydroxy-6-methoxy-1,4-benzoquinone. 2-Polyprenyl-3-methyl-6-methoxy-1,4-benzoquinone + NADH + Oxygen <=> 2-Polyprenyl-3-methyl-5-hydroxy-6-methoxy-1,4-benzoquinone + NAD+ + H2O (R13408, EC 1.14.13.253). Catalysed by 3-demethoxyubiquinone 3-hydroxylase (NADH): COQ7 (128401379).
9) 2-Polyprenyl-3-methyl-5-hydroxy-6-methoxy-1,4-benzoquinone <=> Ubiquinone. 2-Polyprenyl-3-methyl-5-hydroxy-6-methoxy-1,4-benzoquinone + S-Adenosyl-L-methionine <=> Ubiquinone + S-Adenosyl-L-homocysteine (R08781, EC 2.1.1.64). Catalysed by polyprenyldihydroxybenzoate methyltransferase / 3-demethylubiquinol 3-O-methyltransferase: COQ3.

## Further reactions
- 5-Methoxy-2-methyl-3-(all-trans-polyprenyl)benzene-1,4-diol => 3-Demethylubiquinol. 5-Methoxy-2-methyl-3-(all-trans-polyprenyl)benzene-1,4-diol + Reduced acceptor + Oxygen <=> 3-Demethylubiquinol + Acceptor + H2O (R12067, EC 1.14.99.60). Catalysed by 3-demethoxyubiquinol 3-hydroxylase: COQ7.
- Phylloquinol => Vitamin K1 epoxide. Gla protein + Vitamin K1 epoxide + H2O <=> Gla protein precursor + Phylloquinol + CO2 + Oxygen (R05144, EC 4.1.1.90). Catalysed by vitamin K-dependent gamma-carboxylase: GGCX (128420033).
- Vitamin K1 epoxide => Phylloquinone. Phylloquinone + Oxidized dithiothreitol + H2O <=> Vitamin K1 epoxide + Dithiothreitol (R03511, EC 1.17.4.4). Catalysed by vitamin-K-epoxide reductase (warfarin-sensitive): VKORC1 (128399366), VKORC1L1 (128402640).
- Phylloquinone => Phylloquinol. Phylloquinone + NADH + H+ <=> Phylloquinol + NAD+ (R03816, EC 1.6.5.2). Catalysed by NAD(P)H dehydrogenase (quinone): NQO1 (128419316).
- Links 2-Polyprenyl-3-methyl-6-methoxy-1,4-benzoquinone and 2-Polyprenyl-3-methyl-5-hydroxy-6-methoxy-1,4-benzoquinone. 2-Polyprenyl-3-methyl-6-methoxy-1,4-benzoquinone + Reduced acceptor + Oxygen <=> 2-Polyprenyl-3-methyl-5-hydroxy-6-methoxy-1,4-benzoquinone + Acceptor + H2O (R08775, EC 1.14.13.-). Catalysed by 3-demethoxyubiquinol 3-hydroxylase: COQ7.
- Menaquinol => 2,3-Epoxymenaquinone. 2,3-Epoxymenaquinone + Gla protein + H2O <=> Menaquinol + Gla protein precursor + CO2 + Oxygen (R09991, EC 4.1.1.90). Catalysed by vitamin K-dependent gamma-carboxylase: GGCX.
- 2,3-Epoxymenaquinone => Menaquinone. 2,3-Epoxymenaquinone + Dithiothreitol <=> Menaquinone + Oxidized dithiothreitol + H2O (R09992, EC 1.17.4.4). Catalysed by vitamin-K-epoxide reductase (warfarin-sensitive): VKORC1, VKORC1L1.
- Menaquinone => Menaquinol. Menaquinone + H+ + NADH <=> Menaquinol + NAD+ (R02964, EC 1.6.5.2). Catalysed by NAD(P)H dehydrogenase (quinone): NQO1.
- L-Tyrosine => 3-(4-Hydroxyphenyl)pyruvate. L-Tyrosine + 2-Oxoglutarate <=> 3-(4-Hydroxyphenyl)pyruvate + L-Glutamate (R00734, EC 2.6.1.5). Catalysed by tyrosine aminotransferase: TAT (128419300).
- 3-(4-Hydroxyphenyl)pyruvate => Homogentisate. 3-(4-Hydroxyphenyl)pyruvate + Oxygen <=> Homogentisate + CO2 (R02521, EC 1.13.11.27). Catalysed by 4-hydroxyphenylpyruvate dioxygenase: HPD (128404490).
- 2-Hexaprenyl-3-methyl-5-hydroxy-6-methoxy-1,4-benzoquinone => Ubiquinone. 2-Hexaprenyl-3-methyl-5-hydroxy-6-methoxy-1,4-benzoquinone + S-Adenosyl-L-methionine <=> Ubiquinone-6 + S-Adenosyl-L-homocysteine (R02175, EC 2.1.1.64). Catalysed by polyprenyldihydroxybenzoate methyltransferase / 3-demethylubiquinol 3-O-methyltransferase: COQ3.
- S-Adenosyl-L-methionine + 3-Demethylubiquinone-9 <=> S-Adenosyl-L-homocysteine + Ubiquinone-9 (R07235, EC 2.1.1.64). Catalysed by polyprenyldihydroxybenzoate methyltransferase / 3-demethylubiquinol 3-O-methyltransferase: COQ3.
- 2-Polyprenyl-6-methoxyphenol + Oxygen <=> 2-Polyprenyl-6-methoxy-1,4-benzoquinone + H2O (R08773, EC 1.14.13.-). Catalysed by 4-hydroxy-3-polyprenylbenzoate 5-hydroxylase / 2-methoxy-6-polyprenylphenol 4-hydroxylase: COQ6.
- 2-Polyprenyl-6-methoxy-1,4-benzoquinone + S-Adenosyl-L-methionine <=> 2-Polyprenyl-3-methyl-6-methoxy-1,4-benzoquinone + S-Adenosyl-L-homocysteine (R08774). Catalysed by 2-methoxy-6-polyprenyl-1,4-benzoquinol methylase: COQ5.

## Modules complete in this genome
- Ubiquinone biosynthesis, eukaryotes, 4-hydroxybenzoate + polyprenyl-PP => ubiquinone (M00128)
